Amino acid metabolism > biosynthesis > pyruvate family > alanine
Lupinus albus, MapMan bin assignment (PLAZA 5.0)

Identifier: 4.1.3.1
Parent bin: Amino acid metabolism > biosynthesis > pyruvate family
Child terms with annotated genes: Amino acid metabolism > biosynthesis > pyruvate family > alanine > alanine aminotransferase (3)

Amino acid metabolism > biosynthesis > pyruvate family > alanine > alanine aminotransferase (3):
Lalb_Chr10g0101101, Lalb_Chr15g0076701, Lalb_Chr17g0343231
